L-aspartate biosynthesis

Organism: Camptotheca acuminata
Source: CacuminataCyc enzyme list, placed on PMN pathways by enzyme name (computationally predicted pathway/genome database)

Identifier: ASPARTATESYN-PWY
Synonyms: L-aspartate biosynthesis and degradation
Pathway class: L-aspartate Biosynthesis
Part of: superpathway of L-threonine biosynthesis; superpathway of L-isoleucine biosynthesis I
Linked pathways: L-aspartate -> L-homoserine biosynthesis -> NAD de novo biosynthesis I (from aspartate) -> Amino Acid Biosynthesis -> phosphopantothenate biosynthesis I; oxaloacetate -> TCA cycle I (prokaryotic)
Evidence in the reference record: experimental

Summary (from the reference record of this pathway):
In addition to be a building block for protein synthesis, aspartate, along with glutamate, glutamine, and asparagine are used to transport nitrogen through out the plant, and they represent 70% total free amino acids in Arabidopsis. Nitrogen is first assimilated from the soil into glutamine and glutamate via glutamine synthetase and glutamate synthase, and later into aspartate and asparagine via aspartate aminotransferase and asparagine synthetase. There are six genes in Arabidopsis that encode aspartate aminotransferase, two for the cytosolic isoform (ASP2 and ASP4), two (ASP5 and AtAAT) for the chloroplast, one (ASP1) for mitochondrial, and one (ASP3) for peroxisomal. ASP2 encodes the major cytosolic isoform. It is responsible for synthesizing the bulk of aspartate in the light, which supplies the precursor for asparagine synthesis in the dark[PMID 12068109]. The chloroplast, mitochondrial and peroxisomal isoforms, along with malate dehydrogenase, are predicted to be involved in shuttling reducing powers (NADH) between subcellular compartments via the malate-aspartate shuttle[PMID 16623902].

Steps:
1. oxaloacetate + L-glutamate <=> L-aspartate + 2-oxoglutarate (EC 2.6.1.1; ASPAMINOTRANS-RXN)
   enzyme: aspartate transaminase, encoded by CACGENE25683, CACGENE09110, CACGENE09702, CACGENE10509, CACGENE11629, CACGENE13461, CACGENE00158, CACGENE24223, CACGENE05925

Genes (9): CACGENE25683, CACGENE09110, CACGENE09702, CACGENE10509, CACGENE11629, CACGENE13461, CACGENE00158, CACGENE24223, CACGENE05925
